Organism: Manihot esculenta
Source: MapMan bin assignment (MapMan store resource 540)

Genes assigned to this bin (10):
- LOC110606580 (serine/threonine-protein kinase BSK1)
- LOC110609307 (serine/threonine-protein kinase BSK5)
- LOC110609329 (serine/threonine-protein kinase BSK7)
- LOC110615594 (serine/threonine-protein kinase BSK3)
- LOC110615635 (serine/threonine-protein kinase BSK2)
- LOC110615696 (serine/threonine-protein kinase BSK1)
- LOC110617899 (serine/threonine-protein kinase BSK5)
- LOC110623420 (serine/threonine-protein kinase BSK6)
- LOC110626542 (serine/threonine-protein kinase BSK1)
- LOC110627598 (serine/threonine-protein kinase BSK7)

MapMan bin: Protein modification > phosphorylation > TKL protein kinase superfamily > receptor-like protein kinase (RLCK-XII)
Identifier: 18.4.1.42
Parent bin: Protein modification > phosphorylation > TKL protein kinase superfamily
